A KEGG organism pathway
Organism: Serratia sp. AS12 (Prokaryotes > Bacteria > Enterobacteria > Serratia)
Derived from the reference map by orthology, which does not show that the pathway is active here.

## Reactions
* di-trans,poly-cis-Undecaprenyl diphosphate => di-trans,poly-cis-Undecaprenyl phosphate. di-trans,poly-cis-Undecaprenyl diphosphate + H2O <=> di-trans,poly-cis-Undecaprenyl phosphate + Orthophosphate (R05627, EC 3.6.1.27). Catalysed by undecaprenyl-diphosphatase: SerAS12_4403; undecaprenyl-diphosphatase: SerAS12_1607.
* UDP-N-acetyl-D-glucosamine + di-trans,poly-cis-Undecaprenyl phosphate => N-Acetyl-alpha-D-glucosaminyl-diphospho-ditrans,octacis-undecaprenol. UDP-N-acetyl-D-glucosamine + di-trans,poly-cis-Undecaprenyl phosphate <=> N-Acetyl-alpha-D-glucosaminyl-diphospho-ditrans,octacis-undecaprenol + UMP (R12859, EC 2.7.8.33). Catalysed by UDP-GlcNAc:undecaprenyl-phosphate/decaprenyl-phosphate GlcNAc-1-phosphate transferase: SerAS12_0123, SerAS12_2978.

The pathway described above: Teichoic acid biosynthesis - Serratia sp. AS12
KEGG pathway srs00552
Class: Metabolism > Glycan biosynthesis and metabolism
